Clusters of the STRING functional association network
Organism: Oryza punctata
Each line gives the genes, then the name.

A0A0E0LX09, A0A0E0LZA2, A0A0E0M4D1, A0A0E0M7Y4, A0A0E0MBN2 -> Mixed, incl. BTB/POZ domain containing protein At1g01640-like, and Zinc finger protein WIP
A0A0E0K0Z7, A0A0E0M026, A0A0E0M461, A0A0E0M7U2, A0A0E0M7U3 -> Mixed, incl. N6-(Delta2-isopentenyl)-adenosine 5-monophosphate phosphoribohydrolase activity, and PcG protein complex
A0A0E0JS05, A0A0E0K0F2, A0A0E0KVI0, A0A0E0LKM4, A0A0E0LQW1, A0A0E0LQW4, A0A0E0LUR6, A0A0E0M027, A0A0E0M7V8, A0A0E0M7Y3, A0A0E0MNZ9 -> BTB/POZ and MATH domain-containing protein 1-6, and C2H2-type zinc-finger protein AZF1/2/3-like
A0A0E0K0F2, A0A0E0LKM4, A0A0E0LQW1, A0A0E0LUR6, A0A0E0M027, A0A0E0M7Y3 -> C2H2-type zinc-finger protein AZF1/2/3-like, and BTB/POZ and MATH domain-containing protein 1-6
A0A0E0JS05, A0A0E0KVI0, A0A0E0LQW4, A0A0E0M7V8, A0A0E0MNZ9 -> C2H2-type zinc-finger protein AZF1/2/3-like, and Meprin and TRAF homology
A0A0E0JF58, A0A0E0L9G5, A0A0E0LSI8, A0A0E0LX08, A0A0E0M7Y2 -> Protein indeterminate-domain 1-16, and BTB/POZ and MATH domain-containing protein 1-6
A0A0E0KA32, A0A0E0KRR8, A0A0E0KW86, A0A0E0LSI2, A0A0E0LSI3, A0A0E0LU03, A0A0E0LYC5, A0A0E0LZL2, A0A0E0M7V6, A0A0E0MHF1, A0A0E0MI73 -> BTB/POZ and MATH domain-containing protein 1-6, and Zinc finger protein WIP
A0A0E0KRR8, A0A0E0LSI3, A0A0E0LU03, A0A0E0LZL2, A0A0E0M7V6 -> Mixed, incl. Zinc finger protein WIP, and C2H2-type zinc-finger protein AZF1/2/3-like
A0A0E0KYF3, A0A0E0LAU7, A0A0E0LMP0, A0A0E0LP73, A0A0E0LSJ5, A0A0E0M7V2 -> Mixed, incl. BPM, C-terminal, and PDZ domain 6
A0A0E0JIA6, A0A0E0KYX1, A0A0E0LDH0, A0A0E0LEH2, A0A0E0M2P2, A0A0E0MHF7 -> Mixed, incl. Zinc finger protein WIP, and PDZ domain
A0A0E0JTD1, A0A0E0KHT5, A0A0E0LQW2, A0A0E0LSI5, A0A0E0LWW0, A0A0E0M520 -> Mixed, incl. Transcription factor, NFYB/HAP3, conserved site, and Trypsin-like peptidase domain
A0A0E0KF46, A0A0E0KVI9, A0A0E0L8B3, A0A0E0LAN1, A0A0E0MGF9, A0A0E0MI10, A0A0E0MMC0 -> Mixed, incl. D-mannose binding lectin, and MCAfunc domain
A0A0E0JKB6, A0A0E0JTC8, A0A0E0KK14, A0A0E0LPB8, A0A0E0LSI9 -> Mixed, incl. Negative regulation of response to water deprivation, and BPM, C-terminal
A0A0E0K4E3, A0A0E0KIY1, A0A0E0KK56, A0A0E0KK58, A0A0E0KPV9, A0A0E0LHS0, A0A0E0LJC6, A0A0E0LPG8 -> Bax inhibitor 1-related, and Cationic antimicrobial peptide (CAMP) resistance
A0A0E0K0A0, A0A0E0KFN9, A0A0E0KFP6, A0A0E0KPX7, A0A0E0KZ52, A0A0E0LHE6, A0A0E0LLC6, A0A0E0LMX0, A0A0E0LQ55, A0A0E0LS25, A0A0E0MF06 -> Mixed, incl. Fatty acid transmembrane transporter activity, and poly(A) binding
A0A0E0K0A0, A0A0E0KFP6, A0A0E0KPX7, A0A0E0KZ52, A0A0E0LQ55, A0A0E0LS25 -> Mixed, incl. poly(A) binding, and Positive regulation of brassinosteroid mediated signaling pathway
